A KEGG organism pathway
Organism: Sulfurimonas paralvinellae (Prokaryotes > Bacteria > Campylobacterota > Sulfurimonas)
Derived from the reference map by orthology, which does not show that the pathway is active here.

Reaction sequence 1:
1. Chorismate => 3-[(1-Carboxyvinyl)oxy]benzoate. Chorismate <=> 3-[(1-Carboxyvinyl)oxy]benzoate + H2O (R10666, EC 4.2.1.151). Catalysed by chorismate dehydratase: FM071_00785.
2. 3-[(1-Carboxyvinyl)oxy]benzoate => 6-Amino-6-deoxyfutalosine. S-Adenosyl-L-methionine + 3-[(1-Carboxyvinyl)oxy]benzoate + H2O <=> 6-Amino-6-deoxyfutalosine + L-Methionine + HCO3- (R10667, EC 2.5.1.120). Catalysed by aminodeoxyfutalosine synthase: mqnE (FM071_07125).
3. 6-Amino-6-deoxyfutalosine => Dehypoxanthine futalosine. 6-Amino-6-deoxyfutalosine + H2O <=> Dehypoxanthine futalosine + Adenine (R10668, EC 3.2.2.30). Catalysed by adenosylhomocysteine/aminodeoxyfutalosine nucleosidase: FM071_03275.
4. Dehypoxanthine futalosine => Cyclic dehypoxanthine futalosine. Dehypoxanthine futalosine + S-Adenosyl-L-methionine <=> Cyclic dehypoxanthine futalosine + 5'-Deoxyadenosine + L-Methionine (R08588, EC 1.21.98.1). Catalysed by cyclic dehypoxanthinyl futalosine synthase: FM071_01580.
5. Cyclic dehypoxanthine futalosine => 1,4-Dihydroxy-6-naphthoate. Cyclic dehypoxanthine futalosine <=> 1,4-Dihydroxy-6-naphthoate + Glycerone (R08589, EC 4.1.99.29). Catalysed by 5,8-dihydroxy-2-naphthoate synthase: FM071_00505.

Further reactions:
4-Hydroxybenzoate + all-trans-Polyprenyl diphosphate => 4-Hydroxy-3-polyprenylbenzoate. all-trans-Polyprenyl diphosphate + 4-Hydroxybenzoate <=> 4-Hydroxy-3-polyprenylbenzoate + Diphosphate (R05000, EC 2.5.1.39). Catalysed by 4-hydroxybenzoate polyprenyltransferase: FM071_01630.
2-Methoxy-6-all-trans-polyprenyl-1,4-benzoquinol => 5-Methoxy-2-methyl-3-(all-trans-polyprenyl)benzene-1,4-diol. S-Adenosyl-L-methionine + 2-Methoxy-6-all-trans-polyprenyl-1,4-benzoquinol <=> S-Adenosyl-L-homocysteine + 5-Methoxy-2-methyl-3-(all-trans-polyprenyl)benzene-1,4-diol (R09737, EC 2.1.1.201). Catalysed by demethylmenaquinone methyltransferase / 2-methoxy-6-polyprenyl-1,4-benzoquinol methylase: ubiE (FM071_02860).
Demethylmenaquinol => Menaquinol. Demethylmenaquinol + S-Adenosyl-L-methionine <=> Menaquinol + S-Adenosyl-L-homocysteine (R09736, EC 2.1.1.163). Catalysed by demethylmenaquinone methyltransferase / 2-methoxy-6-polyprenyl-1,4-benzoquinol methylase: ubiE.
4-Hydroxy-3-polyprenylbenzoate => 2-Polyprenylphenol. 2-Polyprenylphenol + CO2 <=> 4-Hydroxy-3-polyprenylbenzoate (R04985, EC 4.1.1.98). Catalysed by 4-hydroxy-3-polyprenylbenzoate decarboxylase: FM071_03865; flavin prenyltransferase: FM071_05250.
6-Amino-6-deoxyfutalosine => Futalosine. 6-Amino-6-deoxyfutalosine + H2O <=> Futalosine + Ammonia (R10695, EC 3.5.4.40). Catalysed by aminodeoxyfutalosine deaminase: FM071_02880.
2-Polyprenyl-6-methoxy-1,4-benzoquinone + S-Adenosyl-L-methionine <=> 2-Polyprenyl-3-methyl-6-methoxy-1,4-benzoquinone + S-Adenosyl-L-homocysteine (R08774). Catalysed by demethylmenaquinone methyltransferase / 2-methoxy-6-polyprenyl-1,4-benzoquinol methylase: ubiE.

The pathway described above: Ubiquinone and other terpenoid-quinone biosynthesis - Sulfurimonas paralvinellae
KEGG pathway spal00130
Class: Metabolism > Metabolism of cofactors and vitamins

Modules complete in this genome:
Menaquinone biosynthesis, modified futalosine pathway (M00931)
